EMBL GEMs Amycolatopsis saalfeldensis DSM 44993: Pentose phosphate pathway
Organism: Amycolatopsis saalfeldensis DSM 44993
10 reactions and 16 genes.
The model file names no subsystems; reactions are grouped by the subsystem or pathway that their identifiers have in BiGG, VMH, KEGG or MetaCyc, so a group may be only a fragment of its pathway.

1. Glucose 6-phosphate dehydrogenase (G6PDH2r), EC 1.1.1.49
   D-Glucose 6-phosphate + NADP+ <=> 6-phospho-D-glucono-1,5-lactone + H+ + NADPH  (cytosol)
   Genes: WP_091618864.1

2. 6-phosphogluconolactonase (PGL), EC 3.1.1.31
   6-phospho-D-glucono-1,5-lactone + H2O => 6-Phospho-D-gluconate + H+  (cytosol)
   Genes: WP_091618861.1 or WP_091619019.1

3. 6-phosphogluconate dehydratase (EDD), EC 4.2.1.12
   6-Phospho-D-gluconate => 2-Dehydro-3-deoxy-D-gluconate 6-phosphate + H2O  (cytosol)
   Genes: WP_091617427.1 or WP_091617657.1

4. 2-dehydro-3-deoxy-phosphogluconate aldolase (EDA), EC 4.1.2.55
   2-Dehydro-3-deoxy-D-gluconate 6-phosphate => Glyceraldehyde 3-phosphate + Pyruvate  (cytosol)
   Genes: WP_091617656.1 or WP_091625183.1

5. Transaldolase (TALA), EC 2.2.1.2
   Glyceraldehyde 3-phosphate + Sedoheptulose 7-phosphate <=> D-Erythrose 4-phosphate + D-Fructose 6-phosphate  (cytosol)
   Genes: WP_091618868.1

6. Transketolase (TKT2), EC 2.2.1.1
   D-Erythrose 4-phosphate + D-Xylulose 5-phosphate <=> D-Fructose 6-phosphate + Glyceraldehyde 3-phosphate  (cytosol)
   Genes: WP_091629459.1 or (WP_091616395.1 and WP_091616398.1)

7. Transketolase (TKT1), EC 2.2.1.1
   Alpha-D-Ribose 5-phosphate + D-Xylulose 5-phosphate <=> Glyceraldehyde 3-phosphate + Sedoheptulose 7-phosphate  (cytosol)
   Genes: WP_091629459.1 or (WP_091616395.1 and WP_091616398.1)

8. Phosphogluconate dehydrogenase (GND), EC 1.1.1.44
   6-Phospho-D-gluconate + NADP+ => CO2 + NADPH + D-Ribulose 5-phosphate  (cytosol)
   Genes: WP_091618278.1 or WP_091624461.1

9. Ribulose 5-phosphate 3-epimerase (RPE), EC 5.1.3.1
   D-Ribulose 5-phosphate <=> D-Xylulose 5-phosphate  (cytosol)
   Genes: WP_091629779.1

10. Ribose-5-phosphate isomerase (RPI), EC 5.3.1.6
   Alpha-D-Ribose 5-phosphate <=> D-Ribulose 5-phosphate  (cytosol)
   Genes: WP_091617186.1 or WP_091619647.1

Genes: WP_091617656.1, WP_091625183.1, WP_091617427.1, WP_091617657.1, WP_091618864.1, WP_091618278.1, WP_091624461.1, WP_091618861.1, WP_091619019.1, WP_091629779.1, WP_091617186.1, WP_091619647.1, WP_091618868.1, WP_091629459.1, WP_091616395.1, WP_091616398.1